Pathway: C5-Branched dibasic acid metabolism - Lignipirellula cremea
KEGG pathway lcre00660
Organism: Lignipirellula cremea (Prokaryotes > Bacteria > Planctomycetota > Lignipirellula)
Genes are placed on KEGG's reference pathway by orthology. The organism may not use every step.
Class: Metabolism > Carbohydrate metabolism

[Isoleucine biosynthesis, pyruvate => 2-oxobutanoate (module M00535, partly present)]
(1) Pyruvate => (R)-2-Methylmalate. Reaction R07399. No gene is listed for this step.
(2) (R)-2-Methylmalate <=> 2-Methylmaleate. (R)-2-Methylmalate <=> 2-Methylmaleate + H2O (R03896, EC 4.2.1.35). Catalysed by 3-isopropylmalate/(R)-2-methylmalate dehydratase large subunit: leuC (Pla8534_14750); 3-isopropylmalate/(R)-2-methylmalate dehydratase small subunit: leuD1 (Pla8534_14760).
(3) 2-Methylmaleate <=> D-erythro-3-Methylmalate. 2-Methylmaleate + H2O <=> D-erythro-3-Methylmalate (R03898, EC 4.2.1.35). Catalysed by 3-isopropylmalate/(R)-2-methylmalate dehydratase large subunit: leuC; 3-isopropylmalate/(R)-2-methylmalate dehydratase small subunit: leuD1.
(4) D-erythro-3-Methylmalate <=> 2-Oxobutanoate. 2-Oxobutanoate + CO2 + NADH + H+ <=> D-erythro-3-Methylmalate + NAD+ (R00994, EC 1.1.1.85). Catalysed by 3-isopropylmalate dehydrogenase: leuB (Pla8534_28790).

[Further reactions]
- Pyruvate => (S)-2-Acetolactate. (S)-2-Acetolactate + CO2 <=> 2 Pyruvate (R00226, EC 2.2.1.6). Catalysed by acetolactate synthase I/II/III large subunit: ilvB (Pla8534_59360); acetolactate synthase I/III small subunit: ilvH (Pla8534_50800).
- (S)-2-Acetolactate => (R)-Acetoin. (S)-2-Acetolactate <=> (R)-Acetoin + CO2 (R02948, EC 4.1.1.5). Catalysed by acetolactate decarboxylase: aldB (Pla8534_37060).
- Itaconate <=> Itaconyl-CoA. ATP + Itaconate + CoA <=> ADP + Orthophosphate + Itaconyl-CoA (R02404, EC 6.2.1.5). Catalysed by succinyl-CoA synthetase alpha subunit: sucD_2 (Pla8534_36820); succinyl-CoA synthetase beta subunit: sucC (Pla8534_36810).

[Compounds on the reference map, across all species]
Pyruvate; Acetyl-CoA; L-Glutamate; 2-Oxoglutarate; Acetate; Glyoxylate; Propanoyl-CoA; 2-Oxobutanoate; cis-Aconitate; Itaconate; Itaconyl-CoA; 4-Methylene-L-glutamate; (R)-Acetoin; (3S)-Citramalyl-CoA; 4-Methylene-L-glutamine; Mesaconate; 2-Methylmaleate; trans-Aconitate; (R)-2-Methylmalate; (S)-2-Methylmalate; 2-Hydroxyglutarate; Propanoyl phosphate; L-threo-3-Methylaspartate; (S)-2-Acetolactate; L-erythro-3-Methylmalyl-CoA; 2-Methylfumaryl-CoA; L-threo-3-Methylmalate; Methyloxaloacetate; D-threo-3-Methylmalate; D-erythro-3-Methylmalate; Parapyruvate; 4-Hydroxy-4-methylglutamate; 4-Methylene-2-oxoglutarate; 4-Methyl-L-glutamate; 2-Hydroxyparaconate

[Related pathways]
- Glycolysis / Gluconeogenesis; Citrate cycle (TCA cycle); Alanine, aspartate and glutamate metabolism; Valine, leucine and isoleucine biosynthesis; Pyruvate metabolism; Propanoate metabolism; Nicotinate and nicotinamide metabolism
